Organism: Thauera aromatica K172. Proteins placed by automatic annotation (unreviewed entries).

Sub-pathway: xanthine from guanine
Step 1 of 1: guanine deaminase (EC 3.5.4.3). Genes: Tharo_2265 (A0A2R4BPP3)
  guanine + H2O + H(+) = xanthine + NH4(+) [RHEA:14665]

Pathway: guanine degradation (purine metabolism) in Thauera aromatica K172.
